A KEGG organism pathway
Organism: Bergeyella cardium (Prokaryotes > Bacteria > Bacteroidota > Bergeyella)
The steps and any description are KEGG's general ones. This genome's genes are matched to them by orthology.

[Reactions]
* Thiamin monophosphate => Thiamin diphosphate. ATP + Thiamin monophosphate <=> ADP + Thiamin diphosphate (R00617, EC 2.7.4.16). Catalysed by thiamine-monophosphate kinase: thiL (DBX24_04455).
* Thiamin monophosphate => Thiamine. Thiamin monophosphate + H2O <=> Thiamine + Orthophosphate (R02135, EC 3.1.3.1, 3.1.3.100). Catalysed by alkaline phosphatase: DBX24_01620; ribosome biogenesis GTPase / thiamine phosphate phosphatase: rsgA (DBX24_06725).
* Thiamine => Thiamin diphosphate. ATP + Thiamine <=> AMP + Thiamin diphosphate (R00619, EC 2.7.6.2). Catalysed by thiamine pyrophosphokinase: DBX24_01430.
* Thiamin diphosphate => Thiamin monophosphate. Thiamin diphosphate + H2O <=> Thiamin monophosphate + Orthophosphate (R00615, EC 3.6.1.-). Catalysed by ribosome biogenesis GTPase / thiamine phosphate phosphatase: rsgA.
* Thiamin diphosphate => Thiamin triphosphate. Thiamin diphosphate + ADP <=> Thiamin triphosphate + AMP (R11319, EC 2.7.4.3). Catalysed by adenylate kinase: DBX24_00525.
* [Enzyme]-cysteine + L-Cysteine => [Enzyme]-S-sulfanylcysteine. [Enzyme]-cysteine + L-Cysteine <=> [Enzyme]-S-sulfanylcysteine + L-Alanine (R07460, EC 2.8.1.7). Catalysed by cysteine desulfurase: DBX24_09220.

The pathway described above: Thiamine metabolism - Bergeyella cardium
KEGG pathway bcad00730
Class: Metabolism > Metabolism of cofactors and vitamins
